Organism: Maridesulfovibrio gilichinskyi. Proteins placed by automatic annotation (unreviewed entries).

Sub-pathway: L-threonine from L-aspartate
Step 1 of 5: aspartate kinase (EC 2.7.2.4). Genes: SAMN06295933_0687 (A0A1X7CCR9)
  L-aspartate + ATP = 4-phospho-L-aspartate + ADP [RHEA:23776]
Step 2 of 5: aspartate-semialdehyde dehydrogenase (EC 1.2.1.11). Genes: asd (SAMN06295933_3515, A0A1X7EZU6)
  L-aspartate 4-semialdehyde + phosphate + NADP(+) = 4-phospho-L-aspartate + NADPH + H(+) [RHEA:24284]
Step 3 of 5: homoserine dehydrogenase (EC 1.1.1.3). Genes: SAMN06295933_0379 (A0A1X7C5L4)
  L-homoserine + NADP(+) = L-aspartate 4-semialdehyde + NADPH + H(+) [RHEA:15761]
Step 5 of 5: threonine synthase (EC 4.2.3.1). Genes: SAMN06295933_0601 (A0A1X7CBG1)
  O-phospho-L-homoserine + H2O = L-threonine + phosphate [RHEA:10840]

Pathway: L-threonine biosynthesis (amino-acid biosynthesis) in Maridesulfovibrio gilichinskyi.
